Sec pathway in Periweissella cryptocerci 26KH-42

Genome GCF_004358325.1 (Bacilli); 7 of 9 orthologous groups present.

- SecA, Preprotein translocase subunit SecA (COG0653): EQG49_RS05265 (WP_133362988.1, 787 aa)
- SecE, Preprotein translocase subunit SecE (COG0690): EQG49_RS04760 (WP_133362903.1, 56 aa)
- SecG, Protein translocase subunit SecG (COG1314): EQG49_RS03065 (WP_133362585.1, 79 aa)
- SecY, Preprotein translocase subunit SecY (COG0201): EQG49_RS05815 (WP_133363089.1, 434 aa)
- Srp, Signal recognition particle GTPase Srp/Ffh (COG0541): EQG49_RS11525 (WP_133364113.1, 495 aa)
- FtsY, Signal recognition particle GTPase FtsY (COG0552): EQG49_RS11515 (WP_133364111.1, 511 aa)
- YidC, Membrane protein insertase Oxa1/YidC/SpoIIIJ (COG0706): EQG49_RS07220 (WP_243115779.1, 270 aa), EQG49_RS10975 (WP_133364006.1, 317 aa)
Not found in this genome: SecB (COG1952), Oxa1 (COG1422)
